anthocyanidin modification (Arabidopsis)

Organism: Citrus sinensis
Source: SweetorangeCyc enzyme list, placed on PMN pathways by enzyme name (computationally predicted pathway/genome database)

Identifier: PWY-7450
Synonyms: Arabidopsis anthocyanin A11 biosynthesis
Pathway class: Anthocyanin Biosynthesis
Linked pathways: cyanidin -> anthocyanin biosynthesis
Evidence in the reference record: experimental
References: PMID 20035037, 11830144, 15807784, 21899608, 17425720, 17292360, 17600138, 23298714

Summary (from the reference record of this pathway):
The phenylpropanoid biosynthesis (see phenylpropanoid biosynthesis, initial reactions, phenylpropanoid biosynthesis) generates a multitude of compounds involved in structural integrity, plant defense and interactions with the biotic and abiotic environment [PMID 20035037]. It is also the gateway to a number of phenylpropanoid derivatives, for instance flavonoids which fulfill important roles in the reproduction and survival of plants. The model plant Arabidopsis thaliana represents the most thoroughly researched plant in terms of elucidating the biosynthetic routes, enzymes, encoding genes and regulatory aspects of the diverse compound classes originating from the basic phenylpropanoids. Descendants of this compounds, e.g. simple anthocyanins are often further modified by sequential hydroxylation, methylation, glucosylation and acylation which often results in complex anthocyanin structures such as the main anthocyanin found in Arabidopsis, i.e. -O-(2 [PMID 11830144]. Such modifications are discussed as metabolic events which may alter light-absorption properties, stabilize pigments, effect water solubility, lower enzymatic degradation and enhance their bioavailability in diet. The pathway depicted above describes the biosynthetic route of this compound also referred to as A11 according to the classification of [PMID 15807784]. Although the various steps leading to A11 have been enzymatically characterized and the reaction sequence is supported by experimental data certain modifications may still occur in a different order, for instance the xylosylation [PMID 21899608] or early acylation [PMID 17425720] of cyanidin-3-O-β-D-glucoside which is illustrated by the fork in the pathway which eventually merges into the formation of -O-xylosyl) 6. Nevertheless, in general the biosynthetic route to A11 is thought to proceed in a defined order rather than in a network of reactions [PMID 17425720]. Oftentimes enzymes catalyzing modification steps in secondary metabolism are characterized by broad substrate specificity and may not be identifiable through sequence homology which requires variegated approaches including transcriptomics and metabolomics analyses [PMID 17425720, 15807784, 17292360, 15908604]. The xylosylation at C-2" and the coumaryolation at C-6" appear to be the first modifications of cyanidin-3-O-β-D-glucoside because cyanidin 3,5-di-O-β-D-glucoside is not a suitable acceptor for the corresponding cyanidin 2"-xylosyltransferase [PMID 21899608] and cyanidin 6"-coumaroyltransferase [PMID 17425720]. Following the 5-O-glucosylation of -O-xylosyl) 6 [PMID 15807784] malonysation of the 5-Oglucose moiety is next because the cyanidin 5-O-glucoside 6"-O-malonyltransferase (5MaT) does not accept more advanced modified cyanide where the coumaroyl group has been further glucosylated [PMID 17292360]. In vivo experiments with Arabidopsis mutants with a knocked out serine carboxypeptidase-like (SCPL) enzyme that catalyzes sinapoylation indicate that this is the second to last step in the A11 formation [PMID 17600138] which biosynthesis is finalized by an acylglucose dependent anthocyanin glucosyltransferase [PMID 23298714].

Reaction steps:
1. cyanidin + UDP-α-D-glucose => cyanidin-3-O-β-D-glucoside + UDP + H+ (EC 2.4.1.115; RXN1F-775)
   no enzyme is linked to this step in the database
2. cyanidin-3-O-β-D-glucoside + UDP-α-D-xylose => cyanidin 3-O-β-D-sambubioside + UDP + H+ (EC 2.4.2.51; RXN-15326)
   enzyme: cyanidin 3-O-glucoside 2''-O-xylosyltransferase, encoded by ORANGE1.1G012080M.G
3. cyanidin 3-O-β-D-sambubioside + (E)-4-coumaroyl-CoA + H+ => cyanidin 3-O-β-D-(p-coumaroyl)-sambubioside + coenzyme A (EC 2.3.1; RXN-15329)
   enzyme: cyanidin 3-O-sambubioside 6''-O-p-coumaroyltransferase, encoded by ORANGE1.1G012440M.G, ORANGE1.1G011670M.G, ORANGE1.1G036098M.G, ORANGE1.1G047536M.G
4. cyanidin-3-O-β-D-glucoside + (E)-4-coumaroyl-CoA => cyanidin 3-O-β-D-p-coumaroylglucoside + coenzyme A (EC 2.3.1; RXN-15327)
   enzyme: cyanidin 3-O-glucoside 6''-O-p-coumaroyltransferase, encoded by ORANGE1.1G012440M.G, ORANGE1.1G011670M.G, ORANGE1.1G036098M.G, ORANGE1.1G047536M.G
   follows step 1
5. cyanidin 3-O-β-D-p-coumaroylglucoside + UDP-α-D-xylose => cyanidin 3-O-β-D-(p-coumaroyl)-sambubioside + UDP (EC 2.4.2; RXN-15328)
   enzyme: cyanidin 3-O-p-coumaroylglucoside 2-O\"-xylosyltransferase, encoded by ORANGE1.1G012080M.G
6. cyanidin 3-O-β-D-(p-coumaroyl)-sambubioside + UDP-α-D-glucose => cyanidin 3-O-[2"-O-(xylosyl)-6"-O-(p-coumaroyl) glucoside] 5-O-glucoside + UDP (EC 2.4.1; RXN-15330)
   no enzyme is linked to this step in the database
   follows step 3
7. cyanidin 3-O-[2"-O-(xylosyl)-6"-O-(p-coumaroyl) glucoside] 5-O-glucoside + malonyl-CoA + H+ => cyanidin 3-O-[2"-O-(xylosyl)-6"-O-(p-coumaroyl) glucoside] 5-O-malonylglucoside + coenzyme A (EC 2.3.1; RXN-15331)
   enzyme: cyanidin 3-O-[2\"-O-(xylosyl)-6\"-O-(p-coumaroyl) glucoside] 5-O-glucoside malonyltransferase, encoded by ORANGE1.1G038932M.G, ORANGE1.1G041416M.G, ORANGE1.1G047419M.G, ORANGE1.1G044220M.G
8. cyanidin 3-O-[2"-O-(xylosyl)-6"-O-(p-coumaroyl) glucoside] 5-O-malonylglucoside + 1-O-sinapoyl-β-D-glucose => cyanidin 3-O-[2"-O-(2"'-O-(sinapoyl) xylosyl) 6"-O-(p-coumaroyl) glucoside] 5-O-[6""-O-(malonyl) glucoside + D-glucopyranose (EC 2.3.1; RXN-15332)
   no enzyme is linked to this step in the database
9. cyanidin 3-O-[2"-O-(2"'-O-(sinapoyl) xylosyl) 6"-O-(p-coumaroyl) glucoside] 5-O-[6""-O-(malonyl) glucoside + 1-O-sinapoyl-β-D-glucose => cyanidin 3-O-[2"-O-(2"'-O-(sinapoyl) xylosyl) 6"-O-(p-O-(glucosyl)-p-coumaroyl) glucoside] 5-O-[6""-O-(malonyl) glucoside + sinapate + H+ (EC 2.4.1; RXN-15333)
   no enzyme is linked to this step in the database

Genes (9): ORANGE1.1G012080M.G, ORANGE1.1G012440M.G, ORANGE1.1G011670M.G, ORANGE1.1G036098M.G, ORANGE1.1G047536M.G, ORANGE1.1G038932M.G, ORANGE1.1G041416M.G, ORANGE1.1G047419M.G, ORANGE1.1G044220M.G
